Organism: Oceanispirochaeta crateris. Proteins placed by automatic annotation (unreviewed entries).

Sub-pathway: L-lactaldehyde and glycerone phosphate from L-fucose
Step 1 of 3: L-fucose isomerase (EC 5.3.1.25). Genes: fucI (EXM22_17670, A0A5C1QTQ9)
  L-fucose = L-fuculose [RHEA:17233]

Pathway: L-fucose degradation (carbohydrate degradation) in Oceanispirochaeta crateris.
